MapMan bin: Redox homeostasis > thiol-based redox regulation > peroxiredoxin activities > typical 2-Cys peroxiredoxin (2-CysPrx)
Species: Tripterygium wilfordii
Database: MapMan bin assignment (PLAZA 5.0)
Identifier: 10.4.2.1
Parent bin: Redox homeostasis > thiol-based redox regulation > peroxiredoxin activities

Genes assigned to this bin (2):
- TWI53G2011
- TWI74G0619
